Gut microbiome atlas model msp_0778: Vitamin B6 metabolism
Organism: unclassified Faecalibacterium (metagenomic species pangenome msp_0778)
8 reactions.
The model file names no subsystems; reactions are grouped by the subsystem or pathway that their identifiers have in BiGG, VMH, KEGG or MetaCyc, so a group may be only a fragment of its pathway.

reaction | equation | compartment | EC | gene rule | PMID
ATP:pyridoxal 5'-phosphotransferase | ATP + Pyridoxal => ADP + Pyridoxal phosphate | cytosol | 2.7.1.35 | - | -
Pyridoxine:NADP+ 4-oxidoreductase | NADPH + H+ + Pyridoxal => NADP + Pyridoxol | cytosol | 1.1.1.65 | - | -
ATP:pyridoxal 5'-phosphotransferase | ATP + Pyridoxol => ADP + Pyridoxine phosphate | cytosol | 2.7.1.35 | - | -
ATP:pyridoxal 5'-phosphotransferase | ATP + PM => ADP + Pyridoxamine phosphate | cytosol | 2.7.1.35 | - | -
O-Phospho-4-hydroxy-L-threonine:2-oxoglutarate aminotransferase | 2-Oxoglutarate + 4-(Phosphonooxy)-threonine <=> L-Glutamate + 2-Oxo-3-hydroxy-4-phosphobutanoate | cytosol | 2.6.1.52 | - | -
O-Phospho-4-hydroxy-L-threonine phospho-lyase (adding water) | H2O + 4-(Phosphonooxy)-threonine => Phosphate + H+ + 4-Hydroxy-L-threonine | cytosol | 4.2.3.1 | - | -
NAD-dependent threonine 4-phosphate dehydrogenase | NAD + 4-(Phosphonooxy)-threonine <=> NADH + H+ + 2-Amino-3-oxo-4-phosphonooxybutyrate | cytosol | 1.1.1.262 | - | -
rxn05116 | H+ + 2-Amino-3-oxo-4-phosphonooxybutyrate => CO2 + 3-Amino-2-oxopropyl phosphate | cytosol | - | - | -